# Lipoic acid metabolism - Mycobacterium heckeshornense
KEGG pathway mhek00785
Organism: Mycobacterium heckeshornense (Prokaryotes > Bacteria > Actinomycetota > Mycobacterium)
Derived from the reference map by orthology, which does not show that the pathway is active here.
Class: Metabolism > Metabolism of cofactors and vitamins

Pyruvate oxidation, pyruvate => acetyl-CoA (module M00307, complete in this genome)
Step 1: Pyruvate + Thiamin diphosphate => 2-(alpha-Hydroxyethyl)thiamine diphosphate. Pyruvate + Thiamin diphosphate <=> 2-(alpha-Hydroxyethyl)thiamine diphosphate + CO2 (R00014, EC 1.2.4.1). Catalysed by pyruvate dehydrogenase E1 component subunit alpha: JMUB5695_01557; pyruvate dehydrogenase E1 component subunit beta: bkdB_1 (JMUB5695_01556); pyruvate dehydrogenase E1 component: aceE (JMUB5695_02086).
Step 2: 2-(alpha-Hydroxyethyl)thiamine diphosphate + Enzyme N6-(lipoyl)lysine <=> [Dihydrolipoyllysine-residue acetyltransferase] S-acetyldihydrolipoyllysine + Thiamin diphosphate (R03270, EC 1.2.4.1). Catalysed by pyruvate dehydrogenase E1 component subunit alpha: JMUB5695_01557; pyruvate dehydrogenase E1 component subunit beta: bkdB_1; pyruvate dehydrogenase E1 component: aceE.
Step 3: [Dihydrolipoyllysine-residue acetyltransferase] S-acetyldihydrolipoyllysine => Acetyl-CoA + Enzyme N6-(dihydrolipoyl)lysine. Acetyl-CoA + Enzyme N6-(dihydrolipoyl)lysine <=> CoA + [Dihydrolipoyllysine-residue acetyltransferase] S-acetyldihydrolipoyllysine (R02569, EC 2.3.1.12). Catalysed by pyruvate dehydrogenase E2 component (dihydrolipoyllysine-residue acetyltransferase): JMUB5695_01555, JMUB5695_02134.
* Alternative to steps 1-3: Pyruvate => Acetyl-CoA. Pyruvate + CoA + NAD+ <=> Acetyl-CoA + CO2 + NADH + H+ (R00209, EC 1.2.1.104). Catalysed by pyruvate dehydrogenase E1 component subunit alpha: JMUB5695_01557; pyruvate dehydrogenase E1 component subunit beta: bkdB_1; pyruvate dehydrogenase E1 component: aceE; dihydrolipoyl dehydrogenase: lpdC (JMUB5695_04202); pyruvate dehydrogenase E2 component (dihydrolipoyllysine-residue acetyltransferase): JMUB5695_01555, JMUB5695_02134.
Step 4: Enzyme N6-(dihydrolipoyl)lysine <=> Enzyme N6-(lipoyl)lysine. Enzyme N6-(dihydrolipoyl)lysine + NAD+ <=> Enzyme N6-(lipoyl)lysine + NADH + H+ (R07618, EC 1.8.1.4). Catalysed by dihydrolipoyl dehydrogenase: lpdC.

Lipoic acid biosynthesis, plants and bacteria, octanoyl-ACP => dihydrolipoyl-E2/H (module M00881, complete in this genome)
Step 1: Octanoyl-[acp] => [Lipoyl-carrier protein E2]-N6-octanoyl-L-lysine. Octanoyl-[acp] + Lipoyl-carrier protein E2 <=> [Lipoyl-carrier protein E2]-N6-octanoyl-L-lysine + Acyl-carrier protein (R12427, EC 2.3.1.181). Catalysed by lipoyl(octanoyl) transferase: lipB (JMUB5695_02132).
Step 2: [Lipoyl-carrier protein E2]-N6-octanoyl-L-lysine => Enzyme N6-(dihydrolipoyl)lysine. [Lipoyl-carrier protein E2]-N6-octanoyl-L-lysine + [Fe-S] cluster scaffold protein carrying a [4Fe-4S]2+ cluster + 2 S-Adenosyl-L-methionine + 2 Reduced [2Fe-2S] ferredoxin + 8 H+ <=> Enzyme N6-(dihydrolipoyl)lysine + [Fe-S] cluster scaffold protein + 2 Hydrogen sulfide + 4 Fe2+ + 2 L-Methionine + 2 5'-Deoxyadenosine + 2 Oxidized [2Fe-2S] ferredoxin (R12423, EC 2.8.1.8). Catalysed by lipoyl synthase: lipA (JMUB5695_02131).
Step 3: From the substrate of step 1: Octanoyl-[acp] => [Glycine cleavage system H]-N6-octanoyl-L-lysine. Octanoyl-[acp] + Glycine cleavage system H <=> [Glycine cleavage system H]-N6-octanoyl-L-lysine + Acyl-carrier protein (R12428, EC 2.3.1.181). Catalysed by lipoyl(octanoyl) transferase: lipB.
Step 4: [Glycine cleavage system H]-N6-octanoyl-L-lysine => Dihydrolipoylprotein. [Glycine cleavage system H]-N6-octanoyl-L-lysine + [Fe-S] cluster scaffold protein carrying a [4Fe-4S]2+ cluster + 2 S-Adenosyl-L-methionine + 2 Reduced [2Fe-2S] ferredoxin + 8 H+ <=> Dihydrolipoylprotein + [Fe-S] cluster scaffold protein + 2 Hydrogen sulfide + 4 Fe2+ + 2 L-Methionine + 2 5'-Deoxyadenosine + 2 Oxidized [2Fe-2S] ferredoxin (R12424, EC 2.8.1.8). Catalysed by lipoyl synthase: lipA.

Glycine cleavage system (module M00621, complete in this genome)
Step 1: Glycine + Lipoylprotein <=> [Protein]-S8-aminomethyldihydrolipoyllysine + CO2 (R03425, EC 1.4.4.2). Catalysed by glycine cleavage system P protein (glycine dehydrogenase): gcvP (JMUB5695_02524).
Step 2: [Protein]-S8-aminomethyldihydrolipoyllysine + Tetrahydrofolate <=> Dihydrolipoylprotein + 5,10-Methylenetetrahydrofolate + Ammonia (R04125, EC 2.1.2.10). Catalysed by glycine cleavage system T protein (aminomethyltransferase): gcvT (JMUB5695_02144).
Step 3: Dihydrolipoylprotein <=> Lipoylprotein. Dihydrolipoylprotein + NAD+ <=> Lipoylprotein + NADH + H+ (R03815, EC 1.8.1.4). Catalysed by dihydrolipoyl dehydrogenase: lpdC.
Step 4: From the substrate of step 2: Glycine + Tetrahydrofolate => Ammonia + 5,10-Methylenetetrahydrofolate. Glycine + Tetrahydrofolate + NAD+ <=> 5,10-Methylenetetrahydrofolate + Ammonia + CO2 + NADH + H+ (R01221, EC 1.4.1.27). Catalysed by glycine cleavage system P protein (glycine dehydrogenase): gcvP; dihydrolipoyl dehydrogenase: lpdC; glycine cleavage system T protein (aminomethyltransferase): gcvT; glycine cleavage system H protein: gcvH (JMUB5695_02530).

Further reactions
* Links Enzyme N6-(dihydrolipoyl)lysine + 2-Methylpropanoyl-CoA and [Dihydrolipoyllysine-residue (2-methylpropanoyl)transferase] S-(2-methylpropanoyl)dihydrolipoyllysine. 2-Methylpropanoyl-CoA + Enzyme N6-(dihydrolipoyl)lysine <=> CoA + [Dihydrolipoyllysine-residue (2-methylpropanoyl)transferase] S-(2-methylpropanoyl)dihydrolipoyllysine (R02662, EC 2.3.1.168). Catalysed by 2-oxoisovalerate dehydrogenase E2 component (dihydrolipoyl transacylase): JMUB5695_01856.
* Links Enzyme N6-(dihydrolipoyl)lysine + (S)-2-Methylbutanoyl-CoA and [Dihydrolipoyllysine-residue (2-methylpropanoyl)transferase] S-(2-methylbutanoyl)dihydrolipoyllysine. (S)-2-Methylbutanoyl-CoA + Enzyme N6-(dihydrolipoyl)lysine <=> CoA + [Dihydrolipoyllysine-residue (2-methylpropanoyl)transferase] S-(2-methylbutanoyl)dihydrolipoyllysine (R03174, EC 2.3.1.168). Catalysed by 2-oxoisovalerate dehydrogenase E2 component (dihydrolipoyl transacylase): JMUB5695_01856.
* Links Enzyme N6-(dihydrolipoyl)lysine + 3-Methylbutanoyl-CoA and [Dihydrolipoyllysine-residue (2-methylpropanoyl)transferase] S-(3-methylbutanoyl)dihydrolipoyllysine. 3-Methylbutanoyl-CoA + Enzyme N6-(dihydrolipoyl)lysine <=> CoA + [Dihydrolipoyllysine-residue (2-methylpropanoyl)transferase] S-(3-methylbutanoyl)dihydrolipoyllysine (R04097, EC 2.3.1.168). Catalysed by 2-oxoisovalerate dehydrogenase E2 component (dihydrolipoyl transacylase): JMUB5695_01856.
* 2-Oxoglutarate + Thiamin diphosphate => 3-Carboxy-1-hydroxypropyl-ThPP. 2-Oxoglutarate + Thiamin diphosphate <=> 3-Carboxy-1-hydroxypropyl-ThPP + CO2 (R00621, EC 1.2.4.2). Catalysed by multifunctional 2-oxoglutarate metabolism enzyme: kgd (JMUB5695_01618).
* 3-Carboxy-1-hydroxypropyl-ThPP + Enzyme N6-(lipoyl)lysine <=> [Dihydrolipoyllysine-residue succinyltransferase] S-succinyldihydrolipoyllysine + Thiamin diphosphate (R03316, EC 1.2.4.2). Catalysed by multifunctional 2-oxoglutarate metabolism enzyme: kgd.
* Links Thiamin diphosphate + 3-Methyl-2-oxobutanoic acid and 2-Methyl-1-hydroxypropyl-ThPP. 3-Methyl-2-oxobutanoic acid + Thiamin diphosphate <=> 2-Methyl-1-hydroxypropyl-ThPP + CO2 (R07599, EC 1.2.4.4). Catalysed by 2-oxoisovalerate dehydrogenase E1 component subunit alpha: pdhA (JMUB5695_01854); 2-oxoisovalerate dehydrogenase E1 component subunit beta: bkdB_2 (JMUB5695_01855).
* Links 2-Methyl-1-hydroxypropyl-ThPP + Enzyme N6-(lipoyl)lysine and Thiamin diphosphate + [Dihydrolipoyllysine-residue (2-methylpropanoyl)transferase] S-(2-methylpropanoyl)dihydrolipoyllysine. 2-Methyl-1-hydroxypropyl-ThPP + Enzyme N6-(lipoyl)lysine <=> [Dihydrolipoyllysine-residue (2-methylpropanoyl)transferase] S-(2-methylpropanoyl)dihydrolipoyllysine + Thiamin diphosphate (R07600, EC 1.2.4.4). Catalysed by 2-oxoisovalerate dehydrogenase E1 component subunit alpha: pdhA; 2-oxoisovalerate dehydrogenase E1 component subunit beta: bkdB_2.
* Links Thiamin diphosphate + 4-Methyl-2-oxopentanoate and 3-Methyl-1-hydroxybutyl-ThPP. 4-Methyl-2-oxopentanoate + Thiamin diphosphate <=> 3-Methyl-1-hydroxybutyl-ThPP + CO2 (R07601, EC 1.2.4.4). Catalysed by 2-oxoisovalerate dehydrogenase E1 component subunit alpha: pdhA; 2-oxoisovalerate dehydrogenase E1 component subunit beta: bkdB_2.
* Links 3-Methyl-1-hydroxybutyl-ThPP + Enzyme N6-(lipoyl)lysine and Thiamin diphosphate + [Dihydrolipoyllysine-residue (2-methylpropanoyl)transferase] S-(3-methylbutanoyl)dihydrolipoyllysine. 3-Methyl-1-hydroxybutyl-ThPP + Enzyme N6-(lipoyl)lysine <=> [Dihydrolipoyllysine-residue (2-methylpropanoyl)transferase] S-(3-methylbutanoyl)dihydrolipoyllysine + Thiamin diphosphate (R07602, EC 1.2.4.4). Catalysed by 2-oxoisovalerate dehydrogenase E1 component subunit alpha: pdhA; 2-oxoisovalerate dehydrogenase E1 component subunit beta: bkdB_2.
* Links Thiamin diphosphate + (S)-3-Methyl-2-oxopentanoic acid and 2-Methyl-1-hydroxybutyl-ThPP. (S)-3-Methyl-2-oxopentanoic acid + Thiamin diphosphate <=> 2-Methyl-1-hydroxybutyl-ThPP + CO2 (R07603, EC 1.2.4.4). Catalysed by 2-oxoisovalerate dehydrogenase E1 component subunit alpha: pdhA; 2-oxoisovalerate dehydrogenase E1 component subunit beta: bkdB_2.
* Links 2-Methyl-1-hydroxybutyl-ThPP + Enzyme N6-(lipoyl)lysine and Thiamin diphosphate + [Dihydrolipoyllysine-residue (2-methylpropanoyl)transferase] S-(2-methylbutanoyl)dihydrolipoyllysine. 2-Methyl-1-hydroxybutyl-ThPP + Enzyme N6-(lipoyl)lysine <=> [Dihydrolipoyllysine-residue (2-methylpropanoyl)transferase] S-(2-methylbutanoyl)dihydrolipoyllysine + Thiamin diphosphate (R07604, EC 1.2.4.4). Catalysed by 2-oxoisovalerate dehydrogenase E1 component subunit alpha: pdhA; 2-oxoisovalerate dehydrogenase E1 component subunit beta: bkdB_2.
* [Dihydrolipoyllysine-residue succinyltransferase] S-succinyldihydrolipoyllysine => Succinyl-CoA + Enzyme N6-(dihydrolipoyl)lysine. Succinyl-CoA + Enzyme N6-(dihydrolipoyl)lysine <=> CoA + [Dihydrolipoyllysine-residue succinyltransferase] S-succinyldihydrolipoyllysine (R02570, EC 2.3.1.61). Catalysed by multifunctional 2-oxoglutarate metabolism enzyme: kgd.

Modules complete in this genome
* Glycine cleavage system (M00621)
* Pyruvate oxidation, pyruvate => acetyl-CoA (M00307)
* Lipoic acid biosynthesis, plants and bacteria, octanoyl-ACP => dihydrolipoyl-E2/H (M00881)
